Organism: Paraburkholderia rhizosphaerae. Proteins placed by automatic annotation (unreviewed entries).

Sub-pathway: D-alanine from L-alanine
Step 1 of 1: alanine racemase (EC 5.1.1.1). Genes: BX592_12383 (A0A4R8LG77)
  L-alanine = D-alanine [RHEA:20249]

Pathway: D-alanine biosynthesis (amino-acid biosynthesis) in Paraburkholderia rhizosphaerae.
